Molybdopterin biosynthesis in Streptomyces angustmyceticus

Class: Cofactor biosynthesis. Proteins placed by automatic annotation (unreviewed entries).

Member: molybdopterin molybdotransferase (EC 2.10.1.1). Genes: San01_48340 (A0A5J4LDT8), San01_41160 (A0A5J4LJ71)
  adenylyl-molybdopterin + molybdate = Mo-molybdopterin + AMP + H(+) [RHEA:35047]
Member: GTP 3',8-cyclase (EC 4.1.99.22). Genes: moaA (San01_69520, A0A5J4LPN6)
  GTP + AH2 + S-adenosyl-L-methionine = (8S)-3',8-cyclo-7,8-dihydroguanosine 5'-triphosphate + 5'-deoxyadenosine + L-methionine + A + H(+) [RHEA:49576]
Member: cyclic pyranopterin monophosphate synthase (EC 4.6.1.17). Genes: moaC (San01_48330, A0A5J4LL68)
  (8S)-3',8-cyclo-7,8-dihydroguanosine 5'-triphosphate = cyclic pyranopterin phosphate + diphosphate [RHEA:49580]
Other members. Genes: San01_48320 (A0A5J4LPQ7)
